MapMan bin: amino acid metabolism > degradation > aromatic aa > tryptophan;amino acid metabolism > degradation > branched chain group > shared;amino acid metabolism > degradation > aspartate family > lysine;lipid metabolism
Species: Chlamydomonas reinhardtii
Database: MapMan bin assignment (MapMan 3, JGI v5.5)
Parent bin: amino acid metabolism > degradation > aromatic aa > tryptophan;amino acid metabolism > degradation > branched chain group > shared;amino acid metabolism > degradation > aspartate family
Child terms with annotated genes: amino acid metabolism > degradation > aromatic aa > tryptophan;amino acid metabolism > degradation > branched chain group > shared;amino acid metabolism > degradation > aspartate family > lysine;lipid metabolism > lipid degradation (1)

amino acid metabolism > degradation > aromatic aa > tryptophan;amino acid metabolism > degradation > branched chain group > shared;amino acid metabolism > degradation > aspartate family > lysine;lipid metabolism > lipid degradation (1):
- CHLRE_10g463150v5 (uncharacterized protein)
